Pathway: mRNA surveillance pathway - Sporothrix schenckii
KEGG pathway ssck03015
Organism: Sporothrix schenckii (Eukaryotes > Fungi > Ascomycetes > Sordariomycetes)
Projected from a reference pathway through KEGG orthologs, so not all of it need apply to this organism.
Class: Genetic Information Processing > Translation

Interactions and regulation (reference wiring, genes placed by orthology):
  Key: -> activation, -| inhibition, => induced expression, =| repressed expression, --- binding, -+- dissociation, ..> indirect effect, -/- lost interaction, ... state change.
  SPSK_03944 [NCBP1] --- SPSK_09688 [NCBP2]
  SPSK_08992 [CLP1] --- SPSK_08457 [PCF11]
  the complex of SPSK_07565 [FIP1L1] + SPSK_08326 [CPSF3] + SPSK_03935 [CPSF2] + SPSK_00004 [CPSF1] + SPSK_00840 [CPSF4] --- the complex of SPSK_02316 [PFS2] + SPSK_02565 [WDR82] + SPSK_08668 [MPE1] + SPSK_08975 [PPP1C]/SPSK_07689 [PPP1C] + SPSK_04425 [SSU72]
  SPSK_08711 [NXF] --- SPSK_05573 [NXT1_2]
  SPSK_08562 [SYMPK] --- the complex of SPSK_09592 [CSTF2] + SPSK_00391 [CSTF3]
  SPSK_05087 [MSI] --- SPSK_04034 [PABPC]
  SPSK_06229 [ETF1] --- the complex of SPSK_00383 [UPF2] + SPSK_00232 [UPF3]
  the complex of SPSK_00383 [UPF2] + SPSK_00232 [UPF3] --- SPSK_04011 [ERF3]
  SPSK_04011 [ERF3] --- SPSK_04034 [PABPC]
  SPSK_04933 [HBS1] --- SPSK_03430 [PELO]

Genes:
  SPSK_03944: nuclear cap-binding protein subunit 1 [K12882]
  SPSK_09688: nuclear cap-binding protein subunit 2 [K12883]
  SPSK_00232: regulator of nonsense transcripts 3 [K14328]
  SPSK_04541: RNA-binding protein 8A [K12876]
  SPSK_07943: protein mago nashi [K12877]
  SPSK_09277: ATP-dependent RNA helicase [K13025; EC 5.6.2.7]
  SPSK_07819: histone deacetylase complex subunit SAP18 [K14324]
  SPSK_02567: RNA-binding protein with serine-rich domain 1 [K14325]
  SPSK_01722: THO complex subunit 4 [K12881]
  SPSK_09640: THO complex subunit 4 [K12881]
  SPSK_05267: hypothetical protein [K18655; EC 5.6.2.7]
  SPSK_06169: RNA export mediator Gle1 [K18723]
  SPSK_08711: nuclear RNA export factor 1/2 [K14284]
  SPSK_05573: hypothetical protein [K14285]
  SPSK_09125: ATP-dependent RNA helicase UAP56/SUB2 [K12812; EC 5.6.2.7]
  SPSK_02746: partner of Y14 and mago [K14294]
  SPSK_08847: serine/arginine repetitive matrix protein 1 [K13171]
  SPSK_05497: polyadenylate-binding protein 2 [K14396]
  SPSK_05294: cleavage and polyadenylation specificity factor subunit 5 [K14397]
  SPSK_08713: poly(A) polymerase [K14376; EC 2.7.7.19]
  SPSK_08992: polyribonucleotide 5'-hydroxyl-kinase [K14399; EC 2.7.1.78]
  SPSK_08457: pre-mRNA cleavage complex 2 protein Pcf11 [K14400]
  SPSK_00004: cleavage and polyadenylation specificity factor subunit 1 [K14401]
  SPSK_03935: cleavage and polyadenylation specificity factor subunit 2 [K14402]
  SPSK_08326: cleavage and polyadenylation specificity factor subunit 3 [K14403; EC 3.1.27.-]
  SPSK_00840: cleavage and polyadenylation specificity factor subunit 4 [K14404]
  SPSK_07565: pre-mRNA 3'-end-processing factor FIP1 [K14405]
  SPSK_08668: protein MPE1 [K15541]
  SPSK_02316: polyadenylation factor subunit 2 [K15542]
  SPSK_02565: COMPASS component SWD2 [K14962]
  SPSK_08975: protein phosphatase [K06269; EC 3.1.3.16]
  SPSK_07689: protein phosphatase 1, catalytic subunit [K06269; EC 3.1.3.16]
  SPSK_04425: hypothetical protein [K15544; EC 3.1.3.16]
  SPSK_09592: cleavage stimulation factor subunit 2 [K14407]
  SPSK_00391: cleavage stimulation factor subunit 3 [K14408]
  SPSK_08562: symplekin [K06100]
  SPSK_05087: RNA-binding protein Musashi [K14411]
  SPSK_04034: polyadenylate-binding protein [K13126]
  SPSK_06229: peptide chain release factor subunit 1 [K03265]
  SPSK_04011: peptide chain release factor subunit 3 [K03267]
  SPSK_00383: regulator of nonsense transcripts 2 [K14327]
  SPSK_07591: protein phosphatase 2 (formerly 2A), catalytic subunit [K04382; EC 3.1.3.16]
  SPSK_07156: protein phosphatase 2 (formerly 2A), regulatory subunit A [K03456]
  SPSK_01388: hypothetical protein [K04354]
  SPSK_02251: protein phosphatase 2 (formerly 2A), regulatory subunit B' [K11584]
  SPSK_04933: elongation factor 1 alpha-like protein [K14416]
  SPSK_03430: protein pelota [K06965]
